Organism: Escherichia coli E24377A
Category: Metabolic
Propagated by homology from PW001893

Description
PreQ0 or 7-cyano-7-carbaguanine is biosynthesized by degrading GTP. GTP first interacts with water through a GTP cyclohydrolase resulting in the release of a formate, a hydrogen ion and a 7,8-dihydroneopterin 3'-triphosphate. The latter compound then interacts with water through a 6-carboxy-5,6,7,8-tetrahydropterin synthase resulting in a acetaldehyde, triphosphate, 2 hydrogen ion and 6-carboxy-5,6,7,8-tetrahydropterin. The latter compound then reacts spontaneously with a hydrogen ion resulting in the release of a ammonium molecule and a 7-carboxy-7-deazaguanine. This compound then interacts with ATP and ammonium through 7-cyano-7-deazaguanine synthase resulting in the release of water, phosphate, ADP, hydrogen ion and a 7-cyano-7-carbaguanine. The degradation of 7-cyano-7-deazaguanine can lead to produce a preQ1 or a queuine by reacting with 3 hydrogen ions and 2 NADPH through a 7-cyano-7-deazaguanine reductase. PreQ1 then interacts with a guanine 34 in tRNA through a tRNA-guanine transglycosylase resulting in a release of a guanine and a 7-aminomethyl-7-deazaguanosine 34 in tRNA. This nucleic acid then interacts with SAM through a S-adenosylmethionine tRNA ribosyltransferase-isomerase resulting in a release of a hydrogen ion, L-methionine, adenine and an epoxyqueuosine

Reactions among these elements
1. 6-Carboxy-5,6,7,8-tetrahydropterin + Hydrogen Ion => 7-Deaza-7-carboxyguanine + Ammonium
2. 7-Aminomethyl-7-carbaguanine <=> 7-Aminomethyl-7-deazaguanosine

Genes in the diagram
folE, queD, queC, queF, tgt, queA

Compounds and other labels in the diagram
6-Carboxy-5,6,7,8-tetrahydropterin; 7,8-dihydroneopterin 3'-triphosphate; 7-Aminomethyl-7-carbaguanine; 7-Aminomethyl-7-deazaguanosine; 7-aminomethyl-7-deazaguanosine34 in tRNA; 7-Cyano-7-carbaguanine; 7-Deaza-7-carboxyguanine; Acetaldehyde; Adenine; Adenosine diphosphate; Adenosine triphosphate; Ammonium; epoxyqueuosine; Formic acid; Guanine; Guanosine triphosphate; Hydrogen Ion; L-Methionine; NADP; NADPH; Phosphate; Queuine; S-Adenosylmethionine; Triphosphate; tRNA guanine; Water

Pathway: PreQ0 Metabolism (PW494510)